UMP biosynthesis via de novo pathway in Acinetobacter venetianus RAG-1 = CIP 110063

Class: Pyrimidine metabolism. Proteins placed by automatic annotation (unreviewed entries).

Sub-pathway: (S)-dihydroorotate from bicarbonate
Step 1 of 3: carbamoyl-phosphate synthase (glutamine-hydrolyzing) (EC 6.3.5.5); glutaminase (EC 3.5.1.2). Genes: carA (F959_01118, N8YLB8)
  hydrogencarbonate + L-glutamine + 2 ATP + H2O = carbamoyl phosphate + L-glutamate + 2 ADP + phosphate + 2 H(+) [RHEA:18633]
  L-glutamine + H2O = L-glutamate + NH4(+) [RHEA:15889]
Step 1 of 3: carbamoyl-phosphate synthase (glutamine-hydrolyzing) (EC 6.3.5.5); carbamoyl-phosphate synthase (ammonia) (EC 6.3.4.16). Genes: carB (F959_01117, N8YLR9)
  hydrogencarbonate + L-glutamine + 2 ATP + H2O = carbamoyl phosphate + L-glutamate + 2 ADP + phosphate + 2 H(+) [RHEA:18633]
  hydrogencarbonate + NH4(+) + 2 ATP = carbamoyl phosphate + 2 ADP + phosphate + 2 H(+) [RHEA:18029]
Step 2 of 3: aspartate carbamoyltransferase (EC 2.1.3.2). Genes: pyrB (F959_02250, N8ZSF5)
  carbamoyl phosphate + L-aspartate = N-carbamoyl-L-aspartate + phosphate + H(+) [RHEA:20013]
Step 3 of 3: dihydroorotase (EC 3.5.2.3). Genes: pyrC (F959_02585, N8ZSA2)
  (S)-dihydroorotate + H2O = N-carbamoyl-L-aspartate + H(+) [RHEA:24296]

Sub-pathway: orotate from (S)-dihydroorotate (quinone route)
Step 1 of 1: dihydroorotate dehydrogenase (quinone) (EC 1.3.5.2). Genes: pyrD (F959_01532, N8ZUF5)
  (S)-dihydroorotate + a quinone = orotate + a quinol [RHEA:30187]

Sub-pathway: UMP from orotate
Step 1 of 2: orotate phosphoribosyltransferase (EC 2.4.2.10). Genes: pyrE (F959_01002, N9A2G4)
  orotidine 5'-phosphate + diphosphate = orotate + 5-phospho-alpha-D-ribose 1-diphosphate [RHEA:10380]
Step 2 of 2: orotidine-5'-phosphate decarboxylase (EC 4.1.1.23). Genes: pyrF (F959_02077, N8ZU10)
  orotidine 5'-phosphate + H(+) = UMP + CO2 [RHEA:11596]
